N-acetylneuraminate degradation in Fervidobacterium pennivorans DSM 9078

Class: Amino-sugar metabolism. Proteins placed by automatic annotation (unreviewed entries).

Sub-pathway: D-fructose 6-phosphate from N-acetylneuraminate
Step 3 of 5: N-acylglucosamine-6-phosphate 2-epimerase (EC 5.1.3.9). Genes: Ferpe_1014 (H9UC80)
  an N-acyl-D-glucosamine 6-phosphate = an N-acyl-D-mannosamine 6-phosphate [RHEA:23932]
